# Purine metabolism - Methylobacterium fujisawaense
KEGG pathway mfuj00230
Organism: Methylobacterium fujisawaense (Prokaryotes > Bacteria > Alphaproteobacteria > Methylobacterium)
Projected from a reference pathway through KEGG orthologs, so not all of it need apply to this organism.
Only part of this genome's gene assignments is listed here.
Class: Metabolism > Nucleotide metabolism

De novo purine biosynthesis, PRPP + glutamine => IMP (module M00048, complete in this genome)
Step 1: 5-Phospho-alpha-D-ribose 1-diphosphate + L-Glutamine => 5-Phosphoribosylamine. 5-Phosphoribosylamine + Diphosphate + L-Glutamate <=> L-Glutamine + 5-Phospho-alpha-D-ribose 1-diphosphate + H2O (R01072, EC 2.4.2.14). Catalysed by amidophosphoribosyltransferase: purF (ABC766_19905).
Step 2: 5-Phosphoribosylamine => 5'-Phosphoribosylglycinamide. ATP + 5-Phosphoribosylamine + Glycine <=> ADP + Orthophosphate + 5'-Phosphoribosylglycinamide (R04144, EC 6.3.4.13). Catalysed by phosphoribosylamine---glycine ligase: purD (ABC766_01465).
Step 3: 5'-Phosphoribosylglycinamide => 5'-Phosphoribosyl-N-formylglycinamide. 10-Formyltetrahydrofolate + 5'-Phosphoribosylglycinamide <=> Tetrahydrofolate + 5'-Phosphoribosyl-N-formylglycinamide (R04325, EC 2.1.2.2). Catalysed by phosphoribosylglycinamide formyltransferase 1: purN (ABC766_06825).
Step 4: 5'-Phosphoribosyl-N-formylglycinamide => 2-(Formamido)-N1-(5'-phosphoribosyl)acetamidine. ATP + 5'-Phosphoribosyl-N-formylglycinamide + L-Glutamine + H2O <=> ADP + Orthophosphate + 2-(Formamido)-N1-(5'-phosphoribosyl)acetamidine + L-Glutamate (R04463, EC 6.3.5.3). Catalysed by phosphoribosylformylglycinamidine synthase subunit PurS: purS (ABC766_17200); phosphoribosylformylglycinamidine synthase subunit PurQ / glutaminase: purQ (ABC766_17205); phosphoribosylformylglycinamidine synthase subunit PurL: purL (ABC766_03485).
Step 5: 2-(Formamido)-N1-(5'-phosphoribosyl)acetamidine => Aminoimidazole ribotide. ATP + 2-(Formamido)-N1-(5'-phosphoribosyl)acetamidine <=> ADP + Orthophosphate + Aminoimidazole ribotide (R04208, EC 6.3.3.1). Catalysed by phosphoribosylformylglycinamidine cyclo-ligase: purM (ABC766_06820).
Step 6: Aminoimidazole ribotide => 5-Carboxyamino-1-(5-phospho-D-ribosyl)imidazole. Reaction R07404.
Step 7: 5-Carboxyamino-1-(5-phospho-D-ribosyl)imidazole <=> 1-(5-Phospho-D-ribosyl)-5-amino-4-imidazolecarboxylate (R07405, EC 5.4.99.18). Catalysed by 5-(carboxyamino)imidazole ribonucleotide mutase: purE (ABC766_03770).
Step 8: 1-(5-Phospho-D-ribosyl)-5-amino-4-imidazolecarboxylate <=> 1-(5'-Phosphoribosyl)-5-amino-4-(N-succinocarboxamide)-imidazole. Reaction R04591.
Step 9: 1-(5'-Phosphoribosyl)-5-amino-4-(N-succinocarboxamide)-imidazole <=> 1-(5'-Phosphoribosyl)-5-amino-4-imidazolecarboxamide. 1-(5'-Phosphoribosyl)-5-amino-4-(N-succinocarboxamide)-imidazole <=> Fumarate + 1-(5'-Phosphoribosyl)-5-amino-4-imidazolecarboxamide (R04559, EC 4.3.2.2). Catalysed by adenylosuccinate lyase: purB (ABC766_11245).
Step 10: 1-(5'-Phosphoribosyl)-5-amino-4-imidazolecarboxamide => 1-(5'-Phosphoribosyl)-5-formamido-4-imidazolecarboxamide. 10-Formyltetrahydrofolate + 1-(5'-Phosphoribosyl)-5-amino-4-imidazolecarboxamide <=> Tetrahydrofolate + 1-(5'-Phosphoribosyl)-5-formamido-4-imidazolecarboxamide (R04560, EC 2.1.2.3). Catalysed by phosphoribosylaminoimidazolecarboxamide formyltransferase / IMP cyclohydrolase: purH (ABC766_11465).
Step 11: 1-(5'-Phosphoribosyl)-5-formamido-4-imidazolecarboxamide <=> IMP. IMP + H2O <=> 1-(5'-Phosphoribosyl)-5-formamido-4-imidazolecarboxamide (R01127, EC 3.5.4.10). Catalysed by phosphoribosylaminoimidazolecarboxamide formyltransferase / IMP cyclohydrolase: purH.

Guanine ribonucleotide biosynthesis, IMP => GDP,GTP (module M00050, complete in this genome)
Step 1: IMP => Xanthosine 5'-phosphate. IMP + NAD+ + H2O <=> Xanthosine 5'-phosphate + NADH + H+ (R01130, EC 1.1.1.205). Catalysed by IMP dehydrogenase: guaB (ABC766_10560).
Step 2: Xanthosine 5'-phosphate => GMP. ATP + Xanthosine 5'-phosphate + Ammonia <=> AMP + Diphosphate + GMP (R01230, EC 6.3.5.2). Catalysed by GMP synthase (glutamine-hydrolysing): ABC766_13690. Alternatively: ATP + Xanthosine 5'-phosphate + L-Glutamine + H2O <=> AMP + Diphosphate + GMP + L-Glutamate (R01231, EC 6.3.5.2). Catalysed by GMP synthase (glutamine-hydrolysing): ABC766_13690.
Step 3: GMP <=> GDP. ATP + GMP <=> ADP + GDP (R00332, EC 2.7.4.8). Catalysed by guanylate kinase: gmk (ABC766_20765).
Step 4: GDP <=> GTP. ATP + GDP <=> ADP + GTP (R00330, EC 2.7.4.6). Catalysed by nucleoside-diphosphate kinase: ndk (ABC766_06835).

Adenine ribonucleotide biosynthesis, IMP => ADP,ATP (module M00049, complete in this genome)
Step 1: IMP => N6-(1,2-Dicarboxyethyl)-AMP. Reaction R01135.
Step 2: N6-(1,2-Dicarboxyethyl)-AMP => AMP. N6-(1,2-Dicarboxyethyl)-AMP <=> Fumarate + AMP (R01083, EC 4.3.2.2). Catalysed by adenylosuccinate lyase: purB.
Step 3: AMP <=> ADP. Reaction R00127 or R00333.
Step 4: ADP <=> ATP. ATP + NDP <=> ADP + Nucleoside triphosphate (R00331, EC 2.7.4.6). Catalysed by nucleoside-diphosphate kinase: ndk.

Adenine ribonucleotide degradation, AMP => Urate (module M00958, partly present)
Step 1: AMP => IMP. Reaction R00181.
Step 2: IMP => Inosine. IMP + H2O <=> Inosine + Orthophosphate (R01126, EC 3.1.3.5). Catalysed by 5'/3'-nucleotidase: surE (ABC766_28415).
Step 3: From the substrate of step 1: AMP => Adenosine. AMP + H2O <=> Adenosine + Orthophosphate (R00183, EC 3.1.3.5). Catalysed by 5'/3'-nucleotidase: surE.
Step 4: Adenosine => Inosine. Adenosine + H2O <=> Inosine + Ammonia (R01560, EC 3.5.4.4). Catalysed by purine-nucleoside/S-methyl-5'-thioadenosine phosphorylase / adenosine deaminase: pgeF (ABC766_12370).
Step 5: Inosine <=> Hypoxanthine. Inosine + Orthophosphate <=> Hypoxanthine + alpha-D-Ribose 1-phosphate (R01863, EC 2.4.2.1). Catalysed by purine-nucleoside/S-methyl-5'-thioadenosine phosphorylase / adenosine deaminase: pgeF.
Step 6: Hypoxanthine => Xanthine. Hypoxanthine + NAD+ + H2O <=> Xanthine + NADH + H+ (R01768, EC 1.17.1.4). Catalysed by xanthine dehydrogenase YagR molybdenum-binding subunit: ABC766_12120.
Step 7: Xanthine => Urate. Xanthine + NAD+ + H2O <=> Urate + NADH + H+ (R02103, EC 1.17.1.4). Catalysed by xanthine dehydrogenase YagR molybdenum-binding subunit: ABC766_12120.

Guanine ribonucleotide degradation, GMP => Urate (module M00959, partly present)
Step 1: GMP => Guanosine. GMP + H2O <=> Guanosine + Orthophosphate (R01227, EC 3.1.3.5). Catalysed by 5'/3'-nucleotidase: surE.
Step 2: Guanosine <=> Guanine. Guanosine + Orthophosphate <=> Guanine + alpha-D-Ribose 1-phosphate (R02147, EC 2.4.2.1). Catalysed by purine-nucleoside/S-methyl-5'-thioadenosine phosphorylase / adenosine deaminase: pgeF.
Step 3: Guanine => Xanthine. Reaction R01676.
Step 4: Xanthine => Urate. Reaction R02103 (ABC766_12120), as in step 7 of module M00958.

Further reactions
Urate => 5-Hydroxyisourate. Urate + Oxygen + H2O <=> 5-Hydroxyisourate + Hydrogen peroxide (R02106, EC 1.7.3.3). Catalysed by urate oxidase: pucL (ABC766_09690).
5-Hydroxy-2-oxo-4-ureido-2,5-dihydro-1H-imidazole-5-carboxylate => (S)-Allantoin. 5-Hydroxy-2-oxo-4-ureido-2,5-dihydro-1H-imidazole-5-carboxylate <=> (S)-Allantoin + CO2 (R06604, EC 4.1.1.97). Catalysed by 2-oxo-4-hydroxy-4-carboxy-5-ureidoimidazoline decarboxylase: uraD (ABC766_15265).
1-(5'-Phosphoribosyl)-5-amino-4-imidazolecarboxamide <=> 5-Amino-4-imidazolecarboxyamide. 1-(5'-Phosphoribosyl)-5-amino-4-imidazolecarboxamide + Diphosphate <=> 5-Amino-4-imidazolecarboxyamide + 5-Phospho-alpha-D-ribose 1-diphosphate (R04378, EC 2.4.2.7). Catalysed by adenine phosphoribosyltransferase: ABC766_21815.
Adenine => Hypoxanthine. Adenine + H2O <=> Hypoxanthine + Ammonia (R01244, EC 3.5.4.2). Catalysed by adenine deaminase: ade (ABC766_26065).
Hypoxanthine => IMP. IMP + Diphosphate <=> Hypoxanthine + 5-Phospho-alpha-D-ribose 1-diphosphate (R01132, EC 2.4.2.8). Catalysed by hypoxanthine phosphoribosyltransferase: hpt (ABC766_19275).
dADP <=> dATP. ATP + dADP <=> ADP + dATP (R01137, EC 2.7.4.6). Catalysed by nucleoside-diphosphate kinase: ndk.
dAMP <=> Deoxyadenosine. dAMP + H2O <=> Deoxyadenosine + Orthophosphate (R02088, EC 3.1.3.5). Catalysed by 5'/3'-nucleotidase: surE.
AMP <=> Adenine. AMP + Diphosphate <=> Adenine + 5-Phospho-alpha-D-ribose 1-diphosphate (R00190, EC 2.4.2.7). Catalysed by adenine phosphoribosyltransferase: ABC766_21815.
Adenosine <=> Adenine. Adenosine + Orthophosphate <=> Adenine + alpha-D-Ribose 1-phosphate (R01561, EC 2.4.2.1). Catalysed by purine-nucleoside/S-methyl-5'-thioadenosine phosphorylase / adenosine deaminase: pgeF.
Xanthine => Xanthosine 5'-phosphate. Xanthosine 5'-phosphate + Diphosphate <=> Xanthine + 5-Phospho-alpha-D-ribose 1-diphosphate (R02142, EC 2.4.2.8). Catalysed by hypoxanthine phosphoribosyltransferase: hpt.
Xanthosine 5'-phosphate => Xanthosine. Xanthosine 5'-phosphate + H2O <=> Xanthosine + Orthophosphate (R02719, EC 3.1.3.5). Catalysed by 5'/3'-nucleotidase: surE.
(S)-Allantoin <=> (R)(-)-Allantoin (R03925, EC 5.1.99.3). Catalysed by allantoin racemase: ABC766_02795, ABC766_13170.
(S)-Ureidoglycine => (S)-Ureidoglycolate. (S)-Ureidoglycine + H2O <=> (S)-Ureidoglycolate + Ammonia (R05554, EC 3.5.3.26). Catalysed by (S)-ureidoglycine aminohydrolase: ABC766_25275.
Urea => HCO3- + Ammonia. Urea + 2 H2O <=> HCO3- + 2 Ammonia (R13420, EC 3.5.1.5). Catalysed by urease subunit alpha: ureC (ABC766_25990).
ATP => AMP. ATP + H2O <=> AMP + Diphosphate (R00087, EC 3.6.1.9). Catalysed by nucleoside triphosphate diphosphatase: mazG (ABC766_00925).
ATP => 3',5'-Cyclic AMP. ATP <=> 3',5'-Cyclic AMP + Diphosphate (R00089, EC 4.6.1.1). Catalysed by adenylate cyclase: ABC766_01615, ABC766_09605, ABC766_17935.
Guanine => GMP. GMP + Diphosphate <=> Guanine + 5-Phospho-alpha-D-ribose 1-diphosphate (R01229, EC 2.4.2.8). Catalysed by hypoxanthine phosphoribosyltransferase: hpt.
dGDP <=> dGTP. ATP + dGDP <=> ADP + dGTP (R01857, EC 2.7.4.6). Catalysed by nucleoside-diphosphate kinase: ndk.
dGTP => dGMP. dGTP + H2O <=> dGMP + Diphosphate (R01855, EC 3.6.1.-). Catalysed by XTP/dITP diphosphohydrolase: rdgB (ABC766_25610).
dGMP <=> Deoxyguanosine. dGMP + H2O <=> Deoxyguanosine + Orthophosphate (R01968, EC 3.1.3.5). Catalysed by 5'/3'-nucleotidase: surE.
dGMP <=> dGDP. ATP + dGMP <=> ADP + dGDP (R02090, EC 2.7.4.8). Catalysed by guanylate kinase: gmk.
N6-Succino-2-amino-2'-deoxyadenylate => dZMP. N6-Succino-2-amino-2'-deoxyadenylate <=> dZMP + Fumarate (R12851, EC 4.3.2.2). Catalysed by adenylosuccinate lyase: purB.
dZMP => dZDP. dZMP + ATP <=> dZDP + ADP (R12852, EC 2.7.4.8). Catalysed by guanylate kinase: gmk.
dZDP => dZTP. dZDP + ATP <=> dZTP + ADP (R12853, EC 2.7.4.6). Catalysed by nucleoside-diphosphate kinase: ndk.
GTP => GMP. GTP + H2O <=> GMP + Diphosphate (R00426, EC 3.6.1.9). Catalysed by nucleoside triphosphate diphosphatase: mazG.
GTP => 3',5'-Cyclic GMP. GTP <=> 3',5'-Cyclic GMP + Diphosphate (R00434, EC 4.6.1.1). Catalysed by adenylate cyclase: ABC766_01615, ABC766_09605, ABC766_17935.
IDP <=> ITP. ATP + IDP <=> ADP + ITP (R00722, EC 2.7.4.6). Catalysed by nucleoside-diphosphate kinase: ndk.
ITP => IMP. ITP + H2O <=> IMP + Diphosphate (R00720, EC 3.6.1.66). Catalysed by XTP/dITP diphosphohydrolase: rdgB; nucleoside triphosphate diphosphatase: mazG.
XTP => Xanthosine 5'-phosphate. XTP + H2O <=> Xanthosine 5'-phosphate + Diphosphate (R02720, EC 3.6.1.66). Catalysed by XTP/dITP diphosphohydrolase: rdgB.
dIDP <=> dITP. ATP + dIDP <=> ADP + dITP (R03530, EC 2.7.4.6). Catalysed by nucleoside-diphosphate kinase: ndk.
dITP => 2'-Deoxyinosine 5'-phosphate. dITP + H2O <=> 2'-Deoxyinosine 5'-phosphate + Diphosphate (R03531, EC 3.6.1.66). Catalysed by XTP/dITP diphosphohydrolase: rdgB.
3'-AMP => Adenosine. 3'-AMP + H2O <=> Adenosine + Orthophosphate (R01562, EC 3.1.3.6). Catalysed by 5'/3'-nucleotidase: surE.
Guanosine 3'-phosphate => Guanosine. Guanosine 3'-phosphate + H2O <=> Guanosine + Orthophosphate (R02148, EC 3.1.3.6). Catalysed by 5'/3'-nucleotidase: surE.
Sulfate => Adenylyl sulfate. ATP + Sulfate <=> Diphosphate + Adenylyl sulfate (R00529, EC 2.7.7.4). Catalysed by sulfate adenylyltransferase subunit 1: cysN (ABC766_31435); sulfate adenylyltransferase subunit 2: cysD (ABC766_31440).
Adenylyl sulfate => 3'-Phosphoadenylyl sulfate. ATP + Adenylyl sulfate <=> ADP + 3'-Phosphoadenylyl sulfate (R00509, EC 2.7.1.25). Catalysed by adenylylsulfate kinase: cysC (ABC766_30970).

Modules complete in this genome
De novo purine biosynthesis, PRPP + glutamine => IMP (M00048)
Adenine ribonucleotide biosynthesis, IMP => ADP,ATP (M00049)
Guanine ribonucleotide biosynthesis, IMP => GDP,GTP (M00050)
